A KEGG organism pathway
Organism: Arvicanthis niloticus (African grass rat) (Eukaryotes > Animals > Mammals > Rodents)
The steps and any description are KEGG's general ones. This genome's genes are matched to them by orthology.

Interactions and regulation (reference wiring, genes placed by orthology):
Key: -> activation, -| inhibition, => induced expression, =| repressed expression, --- binding, -+- dissociation, ..> indirect effect, -/- lost interaction, ... state change.
117712745 [FCGR3] -> Syk
Syk -> Map3k7
Map3k7 -> Map2k1/Map2k2 (phosphorylation)
Map2k1/Map2k2 -> Mapk1/Mapk3 (phosphorylation)
Mapk1/Mapk3 -> the complex of Cybb + Cyba + Ncf1 + Ncf2 + Rac1/Rac2 + Ncf4 (indirect effect)
the complex of Cybb + Cyba + Ncf1 + Ncf2 + Rac1/Rac2 + Ncf4 -> Hydrogen peroxide/Superoxide
Hydrogen peroxide/Superoxide -> 117696369 [ELANE] (indirect effect)
117696369 [ELANE] ... 117696369 [ELANE]
Raf1 -> Map2k1/Map2k2 (phosphorylation)
Tlr7/Tlr8 -> the complex of Cybb + Cyba + Ncf1 + Ncf2 + Rac1/Rac2 + Ncf4 (indirect effect)
12-O-Tetradecanoylphorbol 13-acetate -> Prkca/Prkcb/Prkcg (indirect effect)
Prkca/Prkcb/Prkcg -> Atg7
Prkca/Prkcb/Prkcg -> the complex of Cybb + Cyba + Ncf1 + Ncf2 + Rac1/Rac2 + Ncf4 (indirect effect)
Src -> Fcgr1a; Fcgr2a; Itgam/Itgb2; Itgal/Itgb2; Clec7a; Itgam; C5ar1
Fcgr2a --- Syk
Syk -> Plcb3 group (Plcb3, Plcb4, Plcb1, Plcb2, Plcg1, Plcg2); Pik3ca group (Pik3ca, Pik3cb, Pik3cd, Pik3r2, Pik3r1, Pik3r3)
Syk -> Mapk1/Mapk3 (indirect effect)
Plcb3 group -> Diacylglycerol; D-myo-Inositol 1,4,5-trisphosphate
Diacylglycerol -> Prkca/Prkcb/Prkcg
Pik3ca group -> Phosphatidylinositol-3,4,5-trisphosphate
Phosphatidylinositol-3,4,5-trisphosphate -> Akt1/Akt2/Akt3; Nfkb1/Rela
Akt1/Akt2/Akt3 -> Mtor (indirect effect)
Mtor -> Atg7 (indirect effect)
Clec7a --- Syk
Itgal/Itgb2 --- Syk
Itgam/Itgb2 --- Syk
C5ar1 --- Syk
C5ar1 -> Calcium cation (indirect effect)
Calcium cation -> Padi4 (indirect effect)
Padi4 ... Padi4
Itgam --- Syk
Itgam -> Calcium cation (indirect effect)
Vdac1 group (Vdac1, Vdac2, Vdac3, Slc25a4, Slc25a31, Slc25a5, Ppif, 117717634 [VDAC1], 117698523 [SLC25A4S], 117713753 [SLC25A4S]) -> Hydrogen peroxide/Superoxide (indirect effect)
Mpo ... Mpo
beta-D-Glucan -> Itgam/Itgb2; Itgal/Itgb2
beta-D-Glucan -> Clec7a
Mannan -> Itgam/Itgb2; Itgal/Itgb2
Formylmethionyl-leucyl-phenylalanine methyl ester -> Fpr2 group (Fpr2, 117701157 [FPR1], 117700849 [FPRL], 117701169 [FPRL], 117701175 [FPRL])
Fpr2 group -> Plcb3 group; Pik3ca group (indirect effect)
C3 -> Itgam
C5 -> C5ar1
Lipopolysaccharide -> Tlr2; Tlr4
Tlr4 -> Mapk14 group (Mapk14, Mapk13, Mapk12, Mapk11) (indirect effect)
Tlr2 -> Mapk1/Mapk3 (indirect effect)
the complex of Itga2b + Itgb3 --- Fga/Fgb/Fgg
Fga/Fgb/Fgg --- Itgam/Itgb2
Hmgb1 group (Hmgb1, 117722492 [HMGB1], 117715227 [HMGB1], 117705943 [HMGB1], 117716243 [HMGB1], 117716335 [HMGB1], 117707282 [HMGB1], 117707544 [HMGB1], 117699910 [HMGB1], 117717870 [HMGB1], 117719062 [HMGB1], 117693575 [HMGB1], 117694617 [HMGB1], 117694712 [HMGB1], 117695498 [HMGB1]) -> Tlr2; Tlr4
Vwf --- Itgam/Itgb2
Casp4 -> 117718475 [GSDMD] group (117718475 [GSDMD], 117718638 [GSDMD], 117719262 [GSDMD], 117719265 [GSDMD], 117719373 [GSDMD])
Selp -> Selplg
Hmgb1 group -> Ager
117699845 [CASP1] -> 117718475 [GSDMD] group

Genes:
117712745: low affinity immunoglobulin gamma Fc region receptor IV-like [K06463]
Syk (117714378): tyrosine-protein kinase SYK [K05855; EC 2.7.10.2]
Map3k7 (117698575): mitogen-activated protein kinase kinase kinase 7 isoform X1 [K04427; EC 2.7.11.25]
Raf1 (117715476): RAF proto-oncogene serine/threonine-protein kinase isoform X2 [K04366; EC 2.7.11.1]
Map2k1 (117699009): dual specificity mitogen-activated protein kinase kinase 1 [K04368; EC 2.7.12.2]
Map2k2 (117696143): dual specificity mitogen-activated protein kinase kinase 2 isoform X1 [K04369; EC 2.7.12.2]
Mapk1 (117717711): mitogen-activated protein kinase 1 [K04371; EC 2.7.11.24]
Mapk3 (117693439): mitogen-activated protein kinase 3 [K04371; EC 2.7.11.24]
Cybb (117694361): cytochrome b-245 heavy chain [K21421; EC 1.-.-.-]
Ncf1 (117698038): neutrophil cytosol factor 1 isoform X1 [K08011]
Cyba (117723186): cytochrome b-245 light chain [K08009]
Ncf2 (117716279): neutrophil cytosol factor 2 [K08010]
Ncf4 (117719075): neutrophil cytosol factor 4 [K08012]
Rac1 (117697870): ras-related C3 botulinum toxin substrate 1 isoform X1 [K04392]
Rac2 (117718817): ras-related C3 botulinum toxin substrate 2 [K07860]
Tlr7 (117694755): toll-like receptor 7 isoform X1 [K05404]
Tlr8 (117695526): toll-like receptor 8 [K10170]
117696369: neutrophil elastase [K01327; EC 3.4.21.37]
Mpo (117711028): myeloperoxidase [K10789; EC 1.11.2.2]
Actb (117697924): actin, cytoplasmic 1 [K05692]
Actg1 (117710865): actin, cytoplasmic 2 [K05692]
Vdac1 (117711430): voltage-dependent anion-selective channel protein 1 isoform X1 [K05862]
117717634: LOW QUALITY PROTEIN: voltage-dependent anion-selective channel protein 1-like [K05862]
Vdac2 (117705417): voltage-dependent anion-selective channel protein 2 [K15040]
Vdac3 (117721707): voltage-dependent anion-selective channel protein 3 isoform X1 [K15041]
Slc25a4 (117721894): ADP/ATP translocase 1 [K05863]
117698523: ADP/ATP translocase 1-like [K05863]
Slc25a31 (117707501): ADP/ATP translocase 4 [K05863]
Slc25a5 (117695364): ADP/ATP translocase 2 [K05863]
117713753: ADP/ATP translocase 2-like [K05863]
Ppif (117704931): peptidyl-prolyl cis-trans isomerase F, mitochondrial [K09565; EC 5.2.1.8]
Padi4 (117708957): protein-arginine deiminase type-4 [K24669; EC 3.5.3.15]
Fcgr1a (117707525): high affinity immunoglobulin gamma Fc receptor I [K06498]
Fcgr2a (117712636): low affinity immunoglobulin gamma Fc region receptor II-a isoform X1 [K06472]
Itgam (117712470): integrin alpha-M isoform X1 [K06461]
Itgb2 (117724530): integrin beta-2 [K06464]
Itgal (117710925): integrin alpha-L isoform X1 [K05718]
Clec7a (117715451): C-type lectin domain family 7 member A isoform X1 [K10074]
Src (117703400): proto-oncogene tyrosine-protein kinase Src isoform X1 [K05704; EC 2.7.10.2]
Plcb3 (117712005): 1-phosphatidylinositol 4,5-bisphosphate phosphodiesterase beta-3 isoform X1 [K05858; EC 3.1.4.11]
Plcb4 (117703017): 1-phosphatidylinositol 4,5-bisphosphate phosphodiesterase beta-4 isoform X8 [K05858; EC 3.1.4.11]
Plcb1 (117703351): LOW QUALITY PROTEIN: 1-phosphatidylinositol 4,5-bisphosphate phosphodiesterase beta-1 [K05858; EC 3.1.4.11]
Plcb2 (117703529): 1-phosphatidylinositol 4,5-bisphosphate phosphodiesterase beta-2 isoform X2 [K05858; EC 3.1.4.11]
Plcg1 (117703352): 1-phosphatidylinositol 4,5-bisphosphate phosphodiesterase gamma-1 [K01116; EC 3.1.4.11]
Plcg2 (117723064): 1-phosphatidylinositol 4,5-bisphosphate phosphodiesterase gamma-2 [K05859; EC 3.1.4.11]
Prkca (117709948): protein kinase C alpha type isoform X1 [K02677; EC 2.7.11.13]
Prkcb (117717067): protein kinase C beta type isoform X1 [K19662; EC 2.7.11.13]
Prkcg (117701003): protein kinase C gamma type isoform X1 [K19663; EC 2.7.11.13]
Atg7 (117714642): ubiquitin-like modifier-activating enzyme ATG7 [K08337]
117701157: fMet-Leu-Phe receptor isoform X1 [K04172]
117700849: formyl peptide receptor-related sequence 7 [K04173]
Fpr2 (117701152): N-formyl peptide receptor 2 [K04173]
117701169: formyl peptide receptor-related sequence 3-like [K04173]
117701175: formyl peptide receptor-related sequence 3 [K04173]
Pik3ca (117706649): phosphatidylinositol 4,5-bisphosphate 3-kinase catalytic subunit alpha isoform [K00922; EC 2.7.1.153]
Pik3cb (117693421): phosphatidylinositol 4,5-bisphosphate 3-kinase catalytic subunit beta isoform [K00922; EC 2.7.1.153]
Pik3cd (117708986): phosphatidylinositol 4,5-bisphosphate 3-kinase catalytic subunit delta isoform isoform X1 [K00922; EC 2.7.1.153]
Pik3r2 (117721973): phosphatidylinositol 3-kinase regulatory subunit beta isoform X1 [K02649]
Pik3r1 (117723761): phosphatidylinositol 3-kinase regulatory subunit alpha isoform X2 [K02649]
Pik3r3 (117708961): phosphatidylinositol 3-kinase regulatory subunit gamma isoform X1 [K02649]
Akt1 (117697536): RAC-alpha serine/threonine-protein kinase isoform X1 [K04456; EC 2.7.11.1]
Akt2 (117706636): RAC-beta serine/threonine-protein kinase isoform X1 [K04456; EC 2.7.11.1]
Akt3 (117721481): RAC-gamma serine/threonine-protein kinase isoform X1 [K04456; EC 2.7.11.1]
Mtor (117709409): serine/threonine-protein kinase mTOR [K07203; EC 2.7.11.1]
Nfkb1 (117707042): nuclear factor NF-kappa-B p105 subunit isoform X1 [K02580]
Rela (117722582): transcription factor p65 [K04735]
C3 (117705843): complement C3 [K03990]
C5 (117703602): complement C5 [K03994]
C5ar1 (117700540): C5a anaphylatoxin chemotactic receptor 1 [K04010]
117722492: high mobility group protein B1-like [K10802]
117715227: high mobility group protein B1-like [K10802]
Hmgb1 (117697902): high mobility group protein B1 [K10802]
117705943: high mobility group protein B1-like [K10802]
117716243: high mobility group protein B1-like [K10802]
117716335: high mobility group protein B1-like [K10802]
117707282: high mobility group protein B1-like [K10802]
117707544: high mobility group protein B1-like [K10802]
117699910: high mobility group protein B1-like [K10802]
117717870: high mobility group protein B1-like [K10802]
117719062: high mobility group protein B1-like [K10802]
117693575: high mobility group protein B1-like [K10802]
117694617: high mobility group protein B1-like [K10802]
117694712: high mobility group protein B1-like [K10802]
117695498: high mobility group protein B1-like [K10802]
Tlr2 (117707783): toll-like receptor 2 [K10159]
Tlr4 (117709586): toll-like receptor 4 isoform X1 [K10160]
Mapk14 (117724304): mitogen-activated protein kinase 14 isoform X1 [K04441; EC 2.7.11.24]
Mapk13 (117724423): mitogen-activated protein kinase 13 [K04441; EC 2.7.11.24]
Mapk12 (117718601): mitogen-activated protein kinase 12 isoform X1 [K04441; EC 2.7.11.24]
Mapk11 (117718602): mitogen-activated protein kinase 11 [K04441; EC 2.7.11.24]
Itga2b (117709947): integrin alpha-IIb [K06476]
Itgb3 (117710850): integrin beta-3 [K06493]
Fga (117707632): fibrinogen alpha chain [K03903]
Fgb (117707813): fibrinogen beta chain isoform X1 [K03904]
Fgg (117707110): fibrinogen gamma chain isoform X1 [K03905]
Gp1ba (117711502): platelet glycoprotein Ib alpha chain [K06261]
117702267: platelet glycoprotein Ib alpha chain-like [K06261]
Vwf (117715558): von Willebrand factor [K03900]
Selp (117716337): P-selectin [K06496]
Selplg (117698140): P-selectin glycoprotein ligand 1 [K06544]
Ager (117724835): advanced glycosylation end product-specific receptor isoform X1 [K19722]
Casp4 (117699797): caspase-4 isoform X1 [K04394; EC 3.4.22.57, 3.4.22.64]
117699845: caspase-1-like [K01370; EC 3.4.22.36]
117718475: gasdermin-D-like [K20917]
117718638: gasdermin-D-like [K20917]
117719262: LOW QUALITY PROTEIN: gasdermin-D-like [K20917]
117719265: gasdermin-D-like [K20917]
117719373: LOW QUALITY PROTEIN: gasdermin-D-like [K20917]
Hat1 (117703480): histone acetyltransferase type B catalytic subunit [K11303; EC 2.3.1.48]
H2aj (117714844): histone H2A.J [K11251]
H2az2 (117712330): histone H2A.V isoform X1 [K11251]
117698909: histone H2AX [K11251]
Macroh2a2 (117724402): core histone macro-H2A.2 [K11251]
117707546: histone H2A type 2-B [K11251]
117707558: histone H2A type 2-A [K11251]
117707559: histone H2A type 2-A [K11251]
117707561: histone H2A type 2-C [K11251]
H2az1 (117707849): histone H2A.Z [K11251]
117709042: histone H2A.V-like [K11251]
117701963: histone H2A type 1-H-like [K11251]
117701964: histone H2A type 1-B isoform X1 [K11251]
117701969: histone H2A type 1-B-like [K11251]
117701972: histone H2A type 1-B-like [K11251]
117694218: histone H2A-Bbd type 2/3-like [K11251]
117694222: histone H2A-Bbd type 2/3-like [K11251]
117695007: histone H2A-Bbd type 2/3-like [K11251]
117695008: histone H2A-Bbd type 2/3-like [K11251]
117695014: histone H2A-Bbd type 2/3-like [K11251]
117695041: histone H2A-Bbd type 2/3-like [K11251]
H2al3 (117695446): histone H2A-Bbd type 1-like [K11251]
H2ac25 (117710598): histone H2A type 3 [K11251]
117713523: histone H2A type 1-B [K11251]
117713526: histone H2A type 1-H-like [K11251]
117713667: histone H2A type 1-B [K11251]
117713671: histone H2A type 1-B-like [K11251]
117713675: histone H2A type 1-B-like [K11251]
117713676: histone H2A type 1-B-like [K11251]
117713724: histone H2A type 1-H-like [K11251]
117713878: histone H2A type 4 [K11251]
Macroh2a1 (117714021): core histone macro-H2A.1 isoform X1 [K11251]
117714301: histone H2A type 1-B-like [K11251]
117714302: histone H2A type 1-B-like [K11251]
117714303: histone H2A type 1-B [K11251]
117714304: histone H2A type 1-B [K11251]
117714305: histone H2A type 1-B-like [K11251]
117714411: histone H2A type 1-B-like [K11251]
117707747: histone H2B type 2-F [K11252]
117700350: histone H2B subacrosomal variant-like [K11252]
117701965: histone H2B type 1-C/E/F/G/I [K11252]
117701966: histone H2B type 1-C/E/F/G/I [K11252]
117701968: histone H2B type 1-C/E/F/G/I [K11252]
117701973: histone H2B type 1-C/E/F/G/I [K11252]
117693947: histone H2B type 1-A-like [K11252]
H2bc26 (117710596): histone H2B type 3-B [K11252]
117713524: histone H2B type 1-H [K11252]
117713525: histone H2B type 1-M [K11252]
117710800: histone H2B type 3-A [K11252]
117713668: histone H2B type 1-C/E/F/G/I [K11252]
117713669: histone H2B type 1-C/E/F/G/I [K11252]
117713670: histone H2B type 1-C/E/F/G/I [K11252]
H2bc12 (117713826): histone H2B type 1-K [K11252]
117713827: histone H2B type 1-C/E/F/G/I [K11252]
117713836: histone H2B type 1-C/E/F/G/I [K11252]
117713993: histone H2B type 1-A [K11252]
117714306: histone H2B type 1-C/E/F/G/I [K11252]
117714307: histone H2B type 1-C/E/F/G/I [K11252]
117714308: histone H2B type 1-C/E/F/G/I [K11252]
117714309: histone H2B type 1-B [K11252]
117714310: histone H2B type 1-C/E/F/G/I [K11252]
117705412: histone H3.3A-like [K11253]
117698521: histone H3.3A-like [K11253]
117717595: histone H3.3A-like [K11253]
117724885: histone H3.3A-like [K11253]
117701974: histone H3-like centromeric protein CSE4 [K11253]
117709564: histone H3.3A-like [K11253]
H3-3b (117709992): histone H3.3A [K11253]
H3-4 (117710597): histone H3.1 [K11253]
117713386: histone H3-like centromeric protein CSE4 [K11253]
117713522: histone H3.1 [K11253]
H3-3a (117721411): histone H3.3A [K11253]
117704315: histone H3.3A-like [K11253]
H4c2 (117714314): uncharacterized protein LOC117714314 [K11253]
117707392: uncharacterized protein LOC117707392 [K11253]
117714299: histone H3 [K11253]
117714300: histone H3 [K11253]
117714312: histone H3 [K11253]
Hdac2 (117724593): histone deacetylase 2 [K06067; EC 3.5.1.98]
Hdac1 (117709000): histone deacetylase 1 [K06067; EC 3.5.1.98]
Hdac3 (117719791): histone deacetylase 3 [K11404; EC 3.5.1.98]
Hdac4 (117722211): histone deacetylase 4 isoform X1 [K11406; EC 3.5.1.98]
Hdac5 (117710073): histone deacetylase 5 isoform X1 [K11406; EC 3.5.1.98]
Hdac6 (117694531): histone deacetylase 6 [K11407; EC 3.5.1.98]
117694578: LOW QUALITY PROTEIN: histone deacetylase 6-like [K11407; EC 3.5.1.98]
Hdac7 (117718522): histone deacetylase 7 isoform X1 [K11408; EC 3.5.1.98]
Hdac8 (117695496): histone deacetylase 8 isoform X1 [K11405; EC 3.5.1.98]
Hdac9 (117717004): histone deacetylase 9 isoform X1 [K11409; EC 3.5.1.98]
Hdac10 (117719184): polyamine deacetylase HDAC10 isoform X1 [K18671; EC 3.5.1.98]
Hdac11 (117715261): histone deacetylase 11 [K11418; EC 3.5.1.98]
117705954: cathepsin G [K01319; EC 3.4.21.20]
Camp (117693561): cathelicidin antimicrobial peptide-like [K13916]
117693683: cathelicidin antimicrobial peptide-like [K13916]
117693689: cathelicidin antimicrobial peptide-like [K13916]
117693690: cathelicidin antimicrobial peptide-like [K13916]
117693696: cathelicidin antimicrobial peptide-like [K13916]
Clcn4 (117694332): H(+)/Cl(-) exchange transporter 4 [K05012]
Clcn5 (117694447): H(+)/Cl(-) exchange transporter 5 isoform X1 [K05012]
Clcn3 (117721492): H(+)/Cl(-) exchange transporter 3 isoform X1 [K05012]
Aqp9 (117699922): aquaporin-9 [K09877]

Compounds on the reference map, across all species:
Hydrogen peroxide; DNA; Calcium cation; Diacylglycerol; Lipopolysaccharide; Mannan; Hyaluronate; beta-D-Glucan; Superoxide; D-myo-Inositol 1,4,5-trisphosphate; 12-O-Tetradecanoylphorbol 13-acetate; Phosphatidylinositol-3,4,5-trisphosphate; Formylmethionyl-leucyl-phenylalanine methyl ester

This pathway is Neutrophil extracellular trap formation - Arvicanthis niloticus (African grass rat).
KEGG pathway anu04613
Class: Organismal Systems > Immune system

Neutrophils play a central role in innate immune defense. One of the mechanisms of neutrophil action is the formation of neutrophil extracellular traps (NETs), the extracellular structures composed of chromatin coated with histones, proteases and granular and cytosolic proteins that help catch and kill microorganisms. NETs are formed by a process known as "NETosis" that can be triggered by microorganisms and endogenous stimuli, such as damage-associated molecular patterns and immune complexes, and involves activation in most cases of nicotinamide adenine dinucleotide phosphate (NADPH)-oxidase, which produces reactive oxygen species (ROS). Recent study has reported that there are two different mechanisms of NETosis, including a lytic NETosis and a vital NETosis. Lytic NETosis begins with nuclear delobulation and the disassembly of the nuclear envelope and continues with loss of cellular polarization, chromatin decondensation and plasma membrane rupture. Vital NETosis can occur independently of cell death and involves the secreted expulsion of nuclear chromatin that is accompanied by the release of granule proteins through degranulation.

Related pathways:
MAPK signaling pathway; Calcium signaling pathway; Autophagy - animal; PI3K-Akt signaling pathway; Complement and coagulation cascades; Platelet activation; Toll-like receptor signaling pathway; NOD-like receptor signaling pathway; Fc gamma R-mediated phagocytosis
